A KEGG organism pathway
Organism: Corynebacterium aurimucosum (Prokaryotes > Bacteria > Actinomycetota > Corynebacterium)
Derived from the reference map by orthology, which does not show that the pathway is active here.

[Reaction sequence 1 (genes listed for only part of it)]
(1) D-Glucose 1-phosphate => UDP-glucose. Reaction R00289. No gene is listed for this step.
(2) UDP-glucose => UDP-6-sulfoquinovose. UDP-glucose + Sulfite <=> UDP-6-sulfoquinovose + H2O (R05775, EC 3.13.1.1). Catalysed by UDP-sulfoquinovose synthase: sqdB (cauri_0862).
(3) UDP-6-sulfoquinovose + 1,2-Diacyl-sn-glycerol => Sulfoquinovosyldiacylglycerol. UDP-6-sulfoquinovose + 1,2-Diacyl-sn-glycerol <=> Sulfoquinovosyldiacylglycerol + UDP (R06867). Catalysed by sulfoquinovosyltransferase: sqdX (cauri_0861).

[Further reactions]
* 1-Acyl-sn-glycerol 3-phosphate => Phosphatidate. Phosphatidate + CoA <=> 1-Acyl-sn-glycerol 3-phosphate + Acyl-CoA (R02241, EC 2.3.1.51). Catalysed by 1-acyl-sn-glycerol-3-phosphate acyltransferase: plsC (cauri_1691).
* 1,2-Diacyl-sn-glycerol => Triacylglycerol. Triacylglycerol + CoA <=> 1,2-Diacyl-sn-glycerol + Acyl-CoA (R02251, EC 2.3.1.20). Catalysed by diacylglycerol O-acyltransferase / trehalose O-mycolyltransferase / mycolyltransferase Ag85: cmtB (cauri_2373).
* sn-Glycerol 3-phosphate => Glycerol. sn-Glycerol 3-phosphate + H2O <=> Glycerol + Orthophosphate (R00841, EC 3.1.3.21). Catalysed by glycerol-1-phosphatase: cauri_1334.
* Glycerol => sn-Glycerol 3-phosphate. ATP + Glycerol <=> ADP + sn-Glycerol 3-phosphate (R00847, EC 2.7.1.30). Catalysed by glycerol kinase: glpK (cauri_2388).
* Glycerone => Glycerone phosphate. Phosphoenolpyruvate + Glycerone <=> Pyruvate + Glycerone phosphate (R01012, EC 2.7.1.121). Catalysed by phosphoenolpyruvate---glycerone phosphotransferase subunit DhaK: dhaL (cauri_1455); phosphoenolpyruvate---glycerone phosphotransferase subunit DhaL: dak1 (cauri_1454); phosphoenolpyruvate---glycerone phosphotransferase subunit DhaM: dhaM (cauri_1453).
* D-Glycerate => 2-Phospho-D-glycerate. D-Glycerate + ATP <=> 2-Phospho-D-glycerate + ADP (R08572, EC 2.7.1.165). Catalysed by glycerate 2-kinase: glrK (cauri_1608).
* Glycerol <=> D-Glyceraldehyde. Glycerol + NADP+ <=> D-Glyceraldehyde + NADPH + H+ (R01041, EC 1.1.1.2). Catalysed by alcohol dehydrogenase (NADP+): adhA (cauri_1119).

[Compounds on the reference map, across all species]
UDP-glucose; Acyl-CoA; sn-Glycerol 3-phosphate; D-Glucose 1-phosphate; Glycerone phosphate; Glycerol; Fatty acid; Acyl-[acyl-carrier protein]; Glycerone; 3-Phospho-D-glycerate; D-Glycerate; Phosphatidate; Triacylglycerol; D-Glyceraldehyde; 2-Phospho-D-glycerate; 1,2-Diacyl-sn-glycerol; 1-Acyl-sn-glycerol 3-phosphate; 3-Hydroxypropanal; 1-Acylglycerol; Acyl phosphate; Propane-1,3-diol; 1,2-Diacyl-3-beta-D-galactosyl-sn-glycerol; 3-D-Glucosyl-1,2-diacylglycerol; 2-Acyl-3-O-(beta-D-galactosyl)-sn-glycerol; 1,2-Diacyl-3-[3-(alpha-D-N-acetylneuraminyl)-beta-D-galactosyl]-sn-glycerol; 3-beta-D-Galactosyl-sn-glycerol; Digalactosyl-diacylglycerol; Acyl1-monogalactosyl-diacylglycerol; Diglucosyldiacylglycerol; Glycerophosphoglycoglycerolipid; Lipoteichoic acid; 1,2-Diacyl-3-alpha-D-glucosyl-sn-glycerol; alpha-Kojibiosyldiacylglycerol; UDP-6-sulfoquinovose; Sulfoquinovosyldiacylglycerol; Glycerophosphoglycoglycerolipid; Lipoteichoic acid; 1,2-Diacyl-3-O-[beta-D-galactosyl-(1->6)-beta-D-galactosyl]-sn-glycerol

The pathway described above: Glycerolipid metabolism - Corynebacterium aurimucosum
KEGG pathway car00561
Class: Metabolism > Lipid metabolism

[Related pathways]
* Glycolysis / Gluconeogenesis; Fatty acid degradation; Glycerophospholipid metabolism
